Fructose and mannose metabolism - Desulfurobacterium thermolithotrophum
KEGG pathway dte00051
Organism: Desulfurobacterium thermolithotrophum (Prokaryotes > Bacteria > Aquificota > Desulfurobacterium)
Genes are placed on KEGG's reference pathway by orthology. The organism may not use every step.
Only part of this genome's gene assignments is listed here.
Class: Metabolism > Carbohydrate metabolism

GDP-Man biosynthesis, Fru-6P => GDP-Man (module M01000, partly present):
(1) D-Fructose 6-phosphate <=> D-Mannose 6-phosphate. D-Mannose 6-phosphate <=> D-Fructose 6-phosphate (R00772, EC 5.3.1.8). Catalysed by mannose-1-phosphate guanylyltransferase / mannose-6-phosphate isomerase: Dester_1366.
(2) D-Mannose 6-phosphate <=> D-Mannose 1-phosphate. Reaction R01818.
(3) D-Mannose 1-phosphate => GDP-mannose. GTP + D-Mannose 1-phosphate <=> Diphosphate + GDP-mannose (R00885, EC 2.7.7.13). Catalysed by mannose-1-phosphate guanylyltransferase / mannose-6-phosphate isomerase: Dester_1366.

Further reactions:
  GDP-mannose => GDP-4-dehydro-6-deoxy-D-mannose. GDP-mannose <=> GDP-4-dehydro-6-deoxy-D-mannose + H2O (R00888, EC 4.2.1.47). Catalysed by GDPmannose 4,6-dehydratase: Dester_1312.
  D-Fructose 1,6-bisphosphate => D-Fructose 6-phosphate. D-Fructose 1,6-bisphosphate + H2O <=> D-Fructose 6-phosphate + Orthophosphate (R00762, EC 3.1.3.11). Catalysed by fructose-1,6-bisphosphatase I: Dester_1011.
  D-Fructose 1,6-bisphosphate <=> D-Glyceraldehyde 3-phosphate. D-Fructose 1,6-bisphosphate <=> Glycerone phosphate + D-Glyceraldehyde 3-phosphate (R01068, EC 4.1.2.13). Catalysed by fructose-bisphosphate aldolase, class II: Dester_0329; fructose-bisphosphate aldolase / 2-amino-3,7-dideoxy-D-threo-hept-6-ulosonate synthase: Dester_0321.
  D-Glyceraldehyde 3-phosphate <=> Glycerone phosphate (R01015, EC 5.3.1.1). Catalysed by triosephosphate isomerase (TIM): Dester_0584.
  D-Fructose 1-phosphate <=> Glycerone phosphate + D-Glyceraldehyde (R02568, EC 4.1.2.13). Catalysed by fructose-bisphosphate aldolase, class II: Dester_0329; fructose-bisphosphate aldolase / 2-amino-3,7-dideoxy-D-threo-hept-6-ulosonate synthase: Dester_0321.
  L-Fuculose 1-phosphate => (S)-Lactaldehyde + Glycerone phosphate. L-Fuculose 1-phosphate <=> Glycerone phosphate + (S)-Lactaldehyde (R02262, EC 4.1.2.17). Catalysed by L-fuculose-phosphate aldolase: Dester_0646.
  D-Allose 6-phosphate <=> D-Allulose 6-phosphate (R09030, EC 5.3.1.6). Catalysed by ribose 5-phosphate isomerase B: Dester_0411.
